Protein homeostasis > ubiquitin-proteasome system > N-degron pathways
Chenopodium quinoa, MapMan bin assignment (MapMan store resource 546)

Identifier: 19.2.1
Parent bin: Protein homeostasis > ubiquitin-proteasome system
Child terms with annotated genes: Protein homeostasis > ubiquitin-proteasome system > N-degron pathways > Ac/N-degron pathway (8); Protein homeostasis > ubiquitin-proteasome system > N-degron pathways > Arg/N-degron pathway (23); Protein homeostasis > ubiquitin-proteasome system > N-degron pathways > Pro/N-degron pathway (31)

Protein homeostasis > ubiquitin-proteasome system > N-degron pathways > Ac/N-degron pathway (8):
aur62001400-ra, aur62010254-ra, aur62013236-ra, aur62016122-ra, aur62025612-ra, aur62041394-ra, aur62043500-ra, aur62043999-ra

Protein homeostasis > ubiquitin-proteasome system > N-degron pathways > Arg/N-degron pathway (23):
aur62008427-ra, aur62008908-ra, aur62012162-ra, aur62012235-ra, aur62014948-ra, aur62014950-ra, aur62021666-ra, aur62021668-ra, aur62022798-ra, aur62022867-ra, aur62024453-ra, aur62026042-ra, aur62027693-ra, aur62029189-ra, aur62029193-ra, aur62029194-ra, aur62029902-ra, aur62031221-ra, aur62031629-ra, aur62031803-ra, aur62038436-ra, aur62038864-ra, aur62041182-ra

Protein homeostasis > ubiquitin-proteasome system > N-degron pathways > Pro/N-degron pathway (31):
aur62030998-ra, aur62043523-ra, aur62008245-ra, aur62043801-ra, aur62004621-ra, aur62017179-ra, aur62019301-ra, aur62003525-ra, aur62016939-ra, aur62029293-ra, aur62008828-ra, aur62030913-ra, aur62022586-ra, aur62027259-ra, aur62010991-ra, aur62025543-ra, aur62010709-ra, aur62027072-ra, aur62004380-ra, aur62017760-ra, aur62021502-ra, aur62041167-ra, aur62030999-ra, aur62042382-ra, aur62043534-ra,
aur62017839-ra, aur62014760-ra, aur62000120-ra, aur62023516-ra, aur62008246-ra, aur62025412-ra
